PpGpp biosynthesis in Marilutibacter aestuarii

Class: Purine metabolism. Proteins placed by automatic annotation (unreviewed entries).

Sub-pathway: ppGpp from GDP
Step 1 of 1: guanosine-3',5'-bis(diphosphate) 3'-diphosphatase (EC 3.1.7.2). Genes: FKV25_06070 (A0A508ADM6)
  guanosine 3',5'-bis(diphosphate) + H2O = GDP + diphosphate + H(+) [RHEA:14253]
